Pathway: Fatty acid biosynthesis - Paraconexibacter antarcticus
KEGG pathway parn00061
Organism: Paraconexibacter antarcticus (Prokaryotes > Bacteria > Actinomycetota > Paraconexibacter)
Derived from the reference map by orthology, which does not show that the pathway is active here.
Class: Metabolism > Lipid metabolism

Fatty acid biosynthesis, initiation (module M00082, partly present):
Step 1: Acetyl-CoA <=> Malonyl-CoA. ATP + Acetyl-CoA + HCO3- <=> ADP + Orthophosphate + Malonyl-CoA (R00742, EC 6.4.1.2). Catalysed by acetyl-CoA carboxylase biotin carboxyl carrier protein: NBH00_05570, NBH00_08315; acetyl-CoA/propionyl-CoA/long-chain acyl-CoA carboxylase, biotin carboxylase, biotin carboxyl carrier protein: NBH00_01945.
Step 2: Malonyl-CoA => Malonyl-[acyl-carrier protein]. Malonyl-CoA + Acyl-carrier protein <=> CoA + Malonyl-[acyl-carrier protein] (R01626, EC 2.3.1.39). Catalysed by [acyl-carrier-protein] S-malonyltransferase: NBH00_19530.
Step 3: From the substrate of step 1: Acetyl-CoA => Acetyl-[acyl-carrier protein]. Reaction R01624. No gene is listed for this step.
Step 4: Acetyl-[acyl-carrier protein] + Malonyl-[acyl-carrier protein] => Acetoacetyl-[acp]. Acetyl-[acyl-carrier protein] + Malonyl-[acyl-carrier protein] <=> Acetoacetyl-[acp] + CO2 + Acyl-carrier protein (R04355, EC 2.3.1.179). Catalysed by 3-oxoacyl-[acyl-carrier-protein] synthase II: NBH00_19550.
* Alternative to steps 3-4: Acetyl-CoA + Malonyl-[acyl-carrier protein] => Acetoacetyl-[acp]. Acetyl-CoA + Malonyl-[acyl-carrier protein] <=> Acetoacetyl-[acp] + CoA + CO2 (R10707, EC 2.3.1.180). Catalysed by 3-oxoacyl-[acyl-carrier-protein] synthase III: NBH00_19535.

Further reactions:
* Acetoacetyl-[acp] <=> (3R)-3-Hydroxybutanoyl-[acyl-carrier protein]. (3R)-3-Hydroxybutanoyl-[acyl-carrier protein] + NADP+ <=> Acetoacetyl-[acp] + NADPH + H+ (R04533, EC 1.1.1.100). Catalysed by 3-oxoacyl-[acyl-carrier protein] reductase: NBH00_13385, NBH00_14695, fabG (NBH00_19540), NBH00_19950, NBH00_20690, NBH00_04630, NBH00_05605, NBH00_08305, NBH00_08310, NBH00_08335, NBH00_08355.
* Butyryl-[acp] + Malonyl-[acyl-carrier protein] => 3-Oxohexanoyl-[acp]. Butyryl-[acp] + Malonyl-[acyl-carrier protein] <=> 3-Oxohexanoyl-[acp] + CO2 + Acyl-carrier protein (R04952, EC 2.3.1.179). Catalysed by 3-oxoacyl-[acyl-carrier-protein] synthase II: NBH00_19550.
* 3-Oxohexanoyl-[acp] <=> (3R)-3-Hydroxyhexanoyl-[acyl-carrier protein]. (3R)-3-Hydroxyhexanoyl-[acyl-carrier protein] + NADP+ <=> 3-Oxohexanoyl-[acp] + NADPH + H+ (R04953, EC 1.1.1.100). Catalysed by 3-oxoacyl-[acyl-carrier protein] reductase: NBH00_13385, NBH00_14695, fabG, NBH00_19950, NBH00_20690, NBH00_04630, NBH00_05605, NBH00_08305, NBH00_08310, NBH00_08335, NBH00_08355.
* Hexanoyl-[acp] + Malonyl-[acyl-carrier protein] => 3-Oxooctanoyl-[acp]. Hexanoyl-[acp] + Malonyl-[acyl-carrier protein] <=> 3-Oxooctanoyl-[acp] + CO2 + Acyl-carrier protein (R04957, EC 2.3.1.179). Catalysed by 3-oxoacyl-[acyl-carrier-protein] synthase II: NBH00_19550.
* 3-Oxooctanoyl-[acp] <=> (3R)-3-Hydroxyoctanoyl-[acyl-carrier protein]. (3R)-3-Hydroxyoctanoyl-[acyl-carrier protein] + NADP+ <=> 3-Oxooctanoyl-[acp] + NADPH + H+ (R04536, EC 1.1.1.100). Catalysed by 3-oxoacyl-[acyl-carrier protein] reductase: NBH00_13385, NBH00_14695, fabG, NBH00_19950, NBH00_20690, NBH00_04630, NBH00_05605, NBH00_08305, NBH00_08310, NBH00_08335, NBH00_08355.
* Octanoyl-[acp] + Malonyl-[acyl-carrier protein] => 3-Oxodecanoyl-[acp]. Octanoyl-[acp] + Malonyl-[acyl-carrier protein] <=> 3-Oxodecanoyl-[acp] + CO2 + Acyl-carrier protein (R04960, EC 2.3.1.179). Catalysed by 3-oxoacyl-[acyl-carrier-protein] synthase II: NBH00_19550.
* 3-Oxodecanoyl-[acp] <=> (3R)-3-Hydroxydecanoyl-[acyl-carrier protein]. (3R)-3-Hydroxydecanoyl-[acyl-carrier protein] + NADP+ <=> 3-Oxodecanoyl-[acp] + NADPH (R04534, EC 1.1.1.100). Catalysed by 3-oxoacyl-[acyl-carrier protein] reductase: NBH00_13385, NBH00_14695, fabG, NBH00_19950, NBH00_20690, NBH00_04630, NBH00_05605, NBH00_08305, NBH00_08310, NBH00_08335, NBH00_08355.
* Decanoyl-[acp] + Malonyl-[acyl-carrier protein] => 3-Oxododecanoyl-[acp]. Decanoyl-[acp] + Malonyl-[acyl-carrier protein] <=> 3-Oxododecanoyl-[acp] + CO2 + Acyl-carrier protein (R04963, EC 2.3.1.179). Catalysed by 3-oxoacyl-[acyl-carrier-protein] synthase II: NBH00_19550.
* 3-Oxododecanoyl-[acp] <=> (3R)-3-Hydroxydodecanoyl-[acyl-carrier protein]. (3R)-3-Hydroxydodecanoyl-[acyl-carrier protein] + NADP+ <=> 3-Oxododecanoyl-[acp] + NADPH + H+ (R04964, EC 1.1.1.100). Catalysed by 3-oxoacyl-[acyl-carrier protein] reductase: NBH00_13385, NBH00_14695, fabG, NBH00_19950, NBH00_20690, NBH00_04630, NBH00_05605, NBH00_08305, NBH00_08310, NBH00_08335, NBH00_08355.
* Dodecanoyl-[acyl-carrier protein] + Malonyl-[acyl-carrier protein] => 3-Oxotetradecanoyl-[acp]. Dodecanoyl-[acyl-carrier protein] + Malonyl-[acyl-carrier protein] <=> 3-Oxotetradecanoyl-[acp] + CO2 + Acyl-carrier protein (R04726, EC 2.3.1.179). Catalysed by 3-oxoacyl-[acyl-carrier-protein] synthase II: NBH00_19550.
* 3-Oxotetradecanoyl-[acp] <=> (3R)-3-Hydroxytetradecanoyl-[acyl-carrier protein]. (3R)-3-Hydroxytetradecanoyl-[acyl-carrier protein] + NADP+ <=> 3-Oxotetradecanoyl-[acp] + NADPH + H+ (R04566, EC 1.1.1.100). Catalysed by 3-oxoacyl-[acyl-carrier protein] reductase: NBH00_13385, NBH00_14695, fabG, NBH00_19950, NBH00_20690, NBH00_04630, NBH00_05605, NBH00_08305, NBH00_08310, NBH00_08335, NBH00_08355.
* Tetradecanoyl-[acp] + Malonyl-[acyl-carrier protein] => 3-Oxohexadecanoyl-[acp]. Tetradecanoyl-[acp] + Malonyl-[acyl-carrier protein] <=> 3-Oxohexadecanoyl-[acp] + CO2 + Acyl-carrier protein (R04968, EC 2.3.1.179). Catalysed by 3-oxoacyl-[acyl-carrier-protein] synthase II: NBH00_19550.
* 3-Oxohexadecanoyl-[acp] <=> (3R)-3-Hydroxypalmitoyl-[acyl-carrier protein]. (3R)-3-Hydroxypalmitoyl-[acyl-carrier protein] + NADP+ <=> 3-Oxohexadecanoyl-[acp] + NADPH + H+ (R04543, EC 1.1.1.100). Catalysed by 3-oxoacyl-[acyl-carrier protein] reductase: NBH00_13385, NBH00_14695, fabG, NBH00_19950, NBH00_20690, NBH00_04630, NBH00_05605, NBH00_08305, NBH00_08310, NBH00_08335, NBH00_08355.
* Hexadecanoic acid => Palmitoyl-CoA. ATP + Hexadecanoic acid + CoA <=> AMP + Palmitoyl-CoA + Diphosphate (R01280, EC 6.2.1.3). Catalysed by long-chain-fatty-acid---CoA ligase: NBH00_09365.
* Acyl-[acyl-carrier protein] + Malonyl-[acyl-carrier protein] => 3-Oxoacyl-[acyl-carrier protein]. Acyl-[acyl-carrier protein] + Malonyl-[acyl-carrier protein] <=> 3-Oxoacyl-[acyl-carrier protein] + CO2 + Acyl-carrier protein (R02768, EC 2.3.1.179). Catalysed by 3-oxoacyl-[acyl-carrier-protein] synthase II: NBH00_19550.
* 3-Oxoacyl-[acyl-carrier protein] <=> (3R)-3-Hydroxyacyl-[acyl-carrier protein]. (3R)-3-Hydroxyacyl-[acyl-carrier protein] + NADP+ <=> 3-Oxoacyl-[acyl-carrier protein] + NADPH + H+ (R02767, EC 1.1.1.100). Catalysed by 3-oxoacyl-[acyl-carrier protein] reductase: NBH00_13385, NBH00_14695, fabG, NBH00_19950, NBH00_20690, NBH00_04630, NBH00_05605, NBH00_08305, NBH00_08310, NBH00_08335, NBH00_08355.
* Hexadecanoyl-[acp] + Malonyl-[acyl-carrier protein] => 3-Oxostearoyl-[acp]. Hexadecanoyl-[acp] + Malonyl-[acyl-carrier protein] <=> 3-Oxostearoyl-[acp] + Acyl-carrier protein + CO2 (R07762, EC 2.3.1.179). Catalysed by 3-oxoacyl-[acyl-carrier-protein] synthase II: NBH00_19550.
* 3-Oxostearoyl-[acp] <=> (3R)-3-Hydroxyoctadecanoyl-[acyl-carrier protein]. 3-Oxostearoyl-[acp] + NADPH + H+ <=> (3R)-3-Hydroxyoctadecanoyl-[acyl-carrier protein] + NADP+ (R07763, EC 1.1.1.100). Catalysed by 3-oxoacyl-[acyl-carrier protein] reductase: NBH00_13385, NBH00_14695, fabG, NBH00_19950, NBH00_20690, NBH00_04630, NBH00_05605, NBH00_08305, NBH00_08310, NBH00_08335, NBH00_08355.
* Long-chain fatty acid => Long-chain acyl-CoA. ATP + Long-chain fatty acid + CoA <=> AMP + Diphosphate + Long-chain acyl-CoA (R00390, EC 6.2.1.3). Catalysed by long-chain-fatty-acid---CoA ligase: NBH00_09365.

Other genes on the map:
* NBH00_17240: acyl carrier protein [K02078]
* NBH00_19545: phosphopantetheine-binding protein [K02078]

Modules complete in this genome:
* beta-Oxidation, acyl-CoA synthesis (M00086)
